Fatty acids biosynthesis in Granulibacter bethesdensis CGDNIH1

Genome GCF_000014285.2 (Alphaproteobacteria); 15 of 15 orthologous groups present.

- AccA, Acetyl-CoA carboxylase alpha subunit (COG0825; EC 6.4.1.2): GBCGDNIH1_RS15510 (WP_011631325.1, 327 aa)
- AccB, Biotin carboxyl carrier protein (COG0511): GBCGDNIH1_RS22310 (WP_011632658.1, 161 aa)
- AccC, Biotin carboxylase (COG0439; EC 6.3.4.14): GBCGDNIH1_RS22305 (WP_043453058.1, 450 aa)
- AccD, Acetyl-CoA carboxylase beta subunit (COG0777; EC 6.4.1.2): GBCGDNIH1_RS22580 (WP_011632713.1, 305 aa)
- FabD, Malonyl CoA-acyl carrier protein transacylase (COG0331; EC 2.3.1.39): GBCGDNIH1_RS23555 (WP_025318427.1, 320 aa)
- FabH, 3-oxoacyl-[acyl-carrier-protein] synthase III (COG0332; EC 2.3.1.41;EC 2.3.1.180): GBCGDNIH1_RS17565 (WP_011631721.1, 322 aa)
- FabG, 3-oxoacyl-[acyl-carrier-protein] reductase (COG1028; EC 1.1.1.100): GBCGDNIH1_RS08065 (WP_232449663.1, 246 aa), GBCGDNIH1_RS12455 (WP_025317984.1, 285 aa), GBCGDNIH1_RS14670 (WP_025318189.1, 240 aa), GBCGDNIH1_RS17130 (WP_025319121.1, 257 aa), GBCGDNIH1_RS17750 (WP_025319055.1, 253 aa), GBCGDNIH1_RS23550 (WP_011632911.1, 245 aa), GBCGDNIH1_RS23625 (WP_011632926.1, 259 aa)
- FabA, 3-hydroxymyristoyl/3-hydroxydecanoyl-[acyl carrier protein] dehydratase (COG0764; EC 4.2.1.59): GBCGDNIH1_RS05475 (WP_050748366.1, 118 aa), GBCGDNIH1_RS17215 (WP_011631650.1, 170 aa)
- FabI, Enoyl-[acyl-carrier-protein] reductase (COG0623; EC 1.3.1.9): GBCGDNIH1_RS13495 (WP_011630933.1, 277 aa)
- FabB, 3-oxoacyl-[acyl-carrier-protein] synthase (COG0304; EC 2.3.1.41): GBCGDNIH1_RS04705 (WP_025317946.1, 275 aa), GBCGDNIH1_RS04710 (WP_025317947.1, 389 aa), GBCGDNIH1_RS23540 (WP_043453171.1, 431 aa)
- PaaJ, Acetyl-CoA acetyltransferase (COG0183; EC 2.3.1.9): GBCGDNIH1_RS14660 (WP_011631155.1, 393 aa)
- FadB, 3-hydroxyacyl-CoA dehydrogenase (COG1250; EC 1.1.1.35): GBCGDNIH1_RS22975 (WP_050748472.1, 304 aa)
- CaiD, Enoyl-CoA hydratase/carnithine racemase (COG1024; EC 4.2.1.17;EC 4.2.1.149): GBCGDNIH1_RS21590 (WP_011632515.1, 359 aa)
- CaiA, Acyl-CoA dehydrogenase (COG1960; EC 1.3.99.-): GBCGDNIH1_RS15635 (WP_011631351.1, 435 aa), GBCGDNIH1_RS24010 (WP_011633002.1, 360 aa)
- AcpP, Acyl carrier protein (COG0236): GBCGDNIH1_RS13570 (WP_011630948.1, 83 aa), GBCGDNIH1_RS14890 (WP_011631202.1, 98 aa), GBCGDNIH1_RS23545 (WP_011632909.1, 79 aa)
